Organism: Beta vulgaris

Inferred computationally, by protein orthology, from the curated rice pathway; names of forms and residue numbers follow that pathway's proteins.

Steps, following the curated links (steps without a link are placed after those that make their inputs):

(1) Conversion of arginine to ornithine
Inputs: H2O + L-Arg
Outputs: Urea + L-Orn
Location: mitochondrial matrix
Enzyme or catalyst: LOC104905383, arginase activity (EC 3.5.3.1)
Where:
  L-Arg = L-argininium(1+)
  L-Orn = L-ornithinium(1+)
Leads to: step 2

(2) Conversion of ornithine to glutamate g-semialdehyde
Inputs: L-Orn + 2OG
Outputs: L-Glu5S + L-Glu
Location: mitochondrial matrix
Enzyme or catalyst: LOC104901265, L-ornithine transaminase activity (EC 2.6.1.13)
Where:
  2OG = 2-oxoglutarate(2-)
  L-Glu5S = L-glutamic 5-semialdehyde zwitterion
  L-Glu = L-glutamate(1-)

(3) Conversion of P5C to L-Pro
Inputs: 1PYR-5COOH + NAD(P)H + H+
Outputs: L-Pro + NAD(P)+
Location: cytosol
Enzyme or catalyst: LOC104889452, pyrroline-5-carboxylate reductase activity (EC 1.5.1.2)
Where:
  1PYR-5COOH = (S)-1-pyrroline-5-carboxylate
  L-Pro = L-proline zwitterion

(4) Conversion of P5C to glutamate
Inputs: 1PYR-5COOH + NAD+
Outputs: NADH + H+ + L-Glu
Location: mitochondrial matrix
Enzyme or catalyst: LOC104894102, L-glutamate gamma-semialdehyde dehydrogenase (NAD+) activity (EC 1.2.1.88)

Participating genes (4): LOC104889452, LOC104894102, LOC104901265, LOC104905383

These steps make up the pathway: Arginine degradation
Plant Reactome R-BVU-1119289; GO: obsolete L-arginine catabolic process to proline via ornithine (GO:0010121)

Parent pathway: Amino acid biosynthesis